# Phytohormone action > abscisic acid > transport > abscisic acid transporter (AIT)

Organism: Oryza sativa Japonica Group
Source: MapMan bin assignment (MapMan store resource 541)

Genes assigned to this bin (1):
- LOC4341378 (protein NRT1/ PTR FAMILY 4.6)

Identifier: 11.1.4.1
Parent bin: Phytohormone action > abscisic acid > transport
